MapMan bin: 11 > 5 > 4 > 5
Species: Solanum tuberosum
Database: MapMan bin assignment (Mercator4 v7, UniTato)
Identifier: 11.5.4.5
Parent bin: Chromatin organisation > epigenetic state regulation > DNA methylation regulation

Genes assigned to this bin (1):
- Soltu.DM.02G024510
